A KEGG organism pathway
Organism: Burkholderia aenigmatica (Prokaryotes > Bacteria > Betaproteobacteria > Burkholderia)
Derived from the reference map by orthology, which does not show that the pathway is active here.

[Reactions]
- Formaldehyde => Formate. Formaldehyde + NAD+ + H2O <=> Formate + NADH + H+ (R00604, EC 1.2.1.46). Catalysed by glutathione-independent formaldehyde dehydrogenase: L3V59_05735, fdhA (L3V59_26230).
- 2-Chloroethanol => Chloroacetaldehyde. 2-Chloroethanol + 2 Ferricytochrome c <=> Chloroacetaldehyde + 2 Ferrocytochrome c + 2 H+ (R05285, EC 1.1.2.8). Catalysed by alcohol dehydrogenase (cytochrome c): L3V59_26520.
- Chloroacetaldehyde => Chloroacetic acid. Chloroacetaldehyde + NAD+ + H2O <=> Chloroacetic acid + NADH + H+ (R05286, EC 1.2.1.3). Catalysed by aldehyde dehydrogenase (NAD+): L3V59_38740, L3V59_39195, L3V59_09940, L3V59_14025, L3V59_37475.
- Chloroacetic acid => Glycolate. Chloroacetic acid + H2O <=> Glycolate + Hydrochloric acid (R05287, EC 3.8.1.2, 3.8.1.3). Catalysed by 2-haloacid dehalogenase: L3V59_40215, L3V59_02295, L3V59_11690, L3V59_18560; haloacetate dehalogenase: L3V59_16965.
- trans-3-Chloro-2-propene-1-ol => trans-3-Chloroallyl aldehyde. trans-3-Chloro-2-propene-1-ol + NAD+ <=> trans-3-Chloroallyl aldehyde + NADH + H+ (R05233, EC 1.1.1.1). Catalysed by alcohol dehydrogenase: L3V59_31480; S-(hydroxymethyl)glutathione dehydrogenase / alcohol dehydrogenase: L3V59_05800, L3V59_14970; alcohol dehydrogenase, propanol-preferring: L3V59_41585, adhP (L3V59_21450).
- trans-3-Chloroallyl aldehyde => trans-3-Chloroacrylic acid. trans-3-Chloroallyl aldehyde + H2O <=> trans-3-Chloroacrylic acid + 2 H+ (R05237, EC 1.2.1.3). Catalysed by aldehyde dehydrogenase (NAD+): L3V59_38740, L3V59_39195, L3V59_09940, L3V59_14025, L3V59_37475.
- cis-3-Chloro-2-propene-1-ol => cis-3-Chloroallyl aldehyde. cis-3-Chloro-2-propene-1-ol + NAD+ <=> cis-3-Chloroallyl aldehyde + NADH + H+ (R05234, EC 1.1.1.1). Catalysed by alcohol dehydrogenase: L3V59_31480; S-(hydroxymethyl)glutathione dehydrogenase / alcohol dehydrogenase: L3V59_05800, L3V59_14970; alcohol dehydrogenase, propanol-preferring: L3V59_41585, adhP.
- cis-3-Chloroallyl aldehyde => cis-3-Chloroacrylic acid. cis-3-Chloroallyl aldehyde + H2O <=> cis-3-Chloroacrylic acid + 2 H+ (R05238, EC 1.2.1.3). Catalysed by aldehyde dehydrogenase (NAD+): L3V59_38740, L3V59_39195, L3V59_09940, L3V59_14025, L3V59_37475.

Name of this pathway: Chloroalkane and chloroalkene degradation - Burkholderia aenigmatica
KEGG pathway baen00625
Class: Metabolism > Xenobiotics biodegradation and metabolism
